Organism: Setaria viridis
Source: MapMan bin assignment (PLAZA 5.0)

Component E1 (2):
LOC117863347, LOC117843936

Component E2 (2):
LOC117852150, LOC117865024

Dihydrolipoamide component E3 (2):
- LOC117857382 (dihydrolipoyl dehydrogenase 1, mitochondrial)
- LOC117864127 (dihydrolipoyl dehydrogenase, mitochondrial)

MapMan bin: Cellular respiration > tricarboxylic acid cycle > 2-oxoglutarate dehydrogenase complex
Identifier: 2.3.4
Parent bin: Cellular respiration > tricarboxylic acid cycle
Child terms with annotated genes: Cellular respiration > tricarboxylic acid cycle > 2-oxoglutarate dehydrogenase complex > component E1 (2); Cellular respiration > tricarboxylic acid cycle > 2-oxoglutarate dehydrogenase complex > component E2 (2); Cellular respiration > tricarboxylic acid cycle > 2-oxoglutarate dehydrogenase complex > dihydrolipoamide dehydrogenase component E3 (2)
